Organism: Zafaria cholistanensis. Proteins placed by automatic annotation (unreviewed entries).

Member: purine-nucleoside phosphorylase (EC 2.4.2.1). Genes: NCCP1664_11540 (A0A5A7NRP8)
  a purine 2'-deoxy-D-ribonucleoside + phosphate = a purine nucleobase + 2-deoxy-alpha-D-ribose 1-phosphate [RHEA:36431]

Pathway: purine nucleoside salvage (purine metabolism) in Zafaria cholistanensis.
